Pathway: Ubiquinone and other terpenoid-quinone biosynthesis - Candidatus Viadribacter manganicus
KEGG pathway cbot00130
Organism: Candidatus Viadribacter manganicus (Prokaryotes > Bacteria > Alphaproteobacteria > Viadribacter)
Derived from the reference map by orthology, which does not show that the pathway is active here.
Class: Metabolism > Metabolism of cofactors and vitamins

Ubiquinone (UQ), also called coenzyme Q, and plastoquinone (PQ) are electron carriers in oxidative phosphorylation and photosynthesis, respectively. The quinoid nucleus of ubiquinone is derived from the shikimate pathway; 4-hydroxybenzoate is directly formed from chorismate in bacteria, while it can be formed from either chorismate or tyrosine in yeast. The following biosynthesis of terpenoid moiety involves reactions of prenylation, decarboxylation, and three hydroxylations alternating with three methylations. The order of these reactions are somewhat different between bacteria and yeast. Phylloquinone (vitamin K1), menaquinone (vitamin K2), and tocopherol (vitamin E) are fat-soluble vitamins. Phylloquinone is a compound present in all photosynthetic plants serving as a cofactor for photosystem I-mediated electron transport. Menaquinone is an obligatory component of the electron-transfer pathway in bacteria.

[Ubiquinone biosynthesis, prokaryotes, chorismate (+ polyprenyl-PP) => ubiquinol (module M00117, partly present)]
1. Chorismate <=> 4-Hydroxybenzoate. Reaction R01302. No gene is listed for this step.
2. 4-Hydroxybenzoate + all-trans-Polyprenyl diphosphate => 4-Hydroxy-3-polyprenylbenzoate. all-trans-Polyprenyl diphosphate + 4-Hydroxybenzoate <=> 4-Hydroxy-3-polyprenylbenzoate + Diphosphate (R05000, EC 2.5.1.39). Catalysed by 4-hydroxybenzoate polyprenyltransferase: ATE48_03570.
3. 4-Hydroxy-3-polyprenylbenzoate => 2-Polyprenylphenol. Reaction R04985. No gene is listed for this step.
4. 2-Polyprenylphenol => 2-Polyprenyl-6-hydroxyphenol. Reaction R08768. No gene is listed for this step.
5. 2-Polyprenyl-6-hydroxyphenol => 2-Polyprenyl-6-methoxyphenol. 2-Polyprenyl-6-hydroxyphenol + S-Adenosyl-L-methionine <=> 2-Polyprenyl-6-methoxyphenol + S-Adenosyl-L-homocysteine (R08769, EC 2.1.1.222). Catalysed by 2-polyprenyl-6-hydroxyphenyl methylase / 3-demethylubiquinone-9 3-methyltransferase: ATE48_19185.
6. 2-Polyprenyl-6-methoxyphenol => 2-Methoxy-6-all-trans-polyprenyl-1,4-benzoquinol. 2-Polyprenyl-6-methoxyphenol + Oxygen <=> 2-Methoxy-6-all-trans-polyprenyl-1,4-benzoquinol + H2O (R12658, EC 1.14.13.-). Catalysed by 2-octaprenyl-6-methoxyphenol hydroxylase: ATE48_10580.
7. 2-Methoxy-6-all-trans-polyprenyl-1,4-benzoquinol => 5-Methoxy-2-methyl-3-(all-trans-polyprenyl)benzene-1,4-diol. S-Adenosyl-L-methionine + 2-Methoxy-6-all-trans-polyprenyl-1,4-benzoquinol <=> S-Adenosyl-L-homocysteine + 5-Methoxy-2-methyl-3-(all-trans-polyprenyl)benzene-1,4-diol (R09737, EC 2.1.1.201). Catalysed by demethylmenaquinone methyltransferase / 2-methoxy-6-polyprenyl-1,4-benzoquinol methylase: ATE48_11005, ATE48_11370.
8. 5-Methoxy-2-methyl-3-(all-trans-polyprenyl)benzene-1,4-diol => 3-Demethylubiquinol. 5-Methoxy-2-methyl-3-(all-trans-polyprenyl)benzene-1,4-diol + Reduced acceptor + Oxygen <=> 3-Demethylubiquinol + Acceptor + H2O (R12067, EC 1.14.99.60). Catalysed by 3-demethoxyubiquinol 3-hydroxylase: ATE48_19145, ATE48_11545.
9. 3-Demethylubiquinol => Ubiquinol. S-Adenosyl-L-methionine + 3-Demethylubiquinol <=> S-Adenosyl-L-homocysteine + Ubiquinol (R12657, EC 2.1.1.64). Catalysed by 2-polyprenyl-6-hydroxyphenyl methylase / 3-demethylubiquinone-9 3-methyltransferase: ATE48_19185.

[Further reactions]
  Demethylmenaquinol => Menaquinol. Demethylmenaquinol + S-Adenosyl-L-methionine <=> Menaquinol + S-Adenosyl-L-homocysteine (R09736, EC 2.1.1.163). Catalysed by demethylmenaquinone methyltransferase / 2-methoxy-6-polyprenyl-1,4-benzoquinol methylase: ATE48_11005, ATE48_11370.
  Links 2-Polyprenyl-3-methyl-6-methoxy-1,4-benzoquinone and 2-Polyprenyl-3-methyl-5-hydroxy-6-methoxy-1,4-benzoquinone. 2-Polyprenyl-3-methyl-6-methoxy-1,4-benzoquinone + Reduced acceptor + Oxygen <=> 2-Polyprenyl-3-methyl-5-hydroxy-6-methoxy-1,4-benzoquinone + Acceptor + H2O (R08775, EC 1.14.13.-). Catalysed by 3-demethoxyubiquinol 3-hydroxylase: ATE48_19145, ATE48_11545.
  3-(4-Hydroxyphenyl)pyruvate => Homogentisate. 3-(4-Hydroxyphenyl)pyruvate + Oxygen <=> Homogentisate + CO2 (R02521, EC 1.13.11.27). Catalysed by 4-hydroxyphenylpyruvate dioxygenase: ATE48_08425.
  4-Hydroxybenzoyl-CoA => 4-Hydroxybenzoate. 4-Hydroxybenzoyl-CoA + H2O <=> 4-Hydroxybenzoate + CoA (R01301, EC 3.1.2.23). Catalysed by 4-hydroxybenzoyl-CoA thioesterase: ATE48_08955.
  2-Polyprenyl-6-methoxyphenol + Oxygen <=> 2-Polyprenyl-6-methoxy-1,4-benzoquinone + H2O (R08773, EC 1.14.13.-). Catalysed by 2-octaprenyl-6-methoxyphenol hydroxylase: ATE48_10580.
  2-Polyprenyl-6-methoxy-1,4-benzoquinone + S-Adenosyl-L-methionine <=> 2-Polyprenyl-3-methyl-6-methoxy-1,4-benzoquinone + S-Adenosyl-L-homocysteine (R08774). Catalysed by demethylmenaquinone methyltransferase / 2-methoxy-6-polyprenyl-1,4-benzoquinol methylase: ATE48_11005, ATE48_11370.

[Compounds on the reference map, across all species]
L-Tyrosine; 4-Hydroxybenzoate; p-Coumaroyl-CoA; Chorismate; Geranyl diphosphate; Geranylgeranyl diphosphate; Ubiquinol; trans-Cinnamate; Homogentisate; 4-Coumarate; Menaquinone; Isochorismate; 3-(4-Hydroxyphenyl)pyruvate; Phylloquinone; alpha-Tocopherol; gamma-Tocopherol; 2-Succinylbenzoate; 4-Hydroxybenzoyl-CoA; 2-Succinylbenzoyl-CoA; Phylloquinol; 1,4-Dihydroxy-2-naphthoate; (R)-3-(4-Hydroxyphenyl)lactate; 4-(beta-D-Glucosyloxy)benzoate; all-trans-Nonaprenyl diphosphate; Phytyl diphosphate; 2-Polyprenylphenol; (1R,6R)-6-Hydroxy-2-succinylcyclohexa-2,4-diene-1-carboxylate; Menaquinol; all-trans-Polyprenyl diphosphate; 4-Hydroxy-3-polyprenylbenzoate; Vitamin K1 epoxide; Spirodilactone; Geranylhydroquinone; 2-Phytyl-1,4-naphthoquinone; delta-Tocopherol; beta-Tocopherol; alpha-Tocotrienol; beta-Tocotrienol; gamma-Tocotrienol; delta-Tocotrienol; 1,4-Dihydroxy-2-naphthoyl-CoA; 2-Methyl-6-phytylquinol; 2,3-Dimethyl-5-phytylquinol; 2-Succinyl-5-enolpyruvyl-6-hydroxy-3-cyclohexene-1-carboxylate; Plastoquinol-9; Futalosine; Dehypoxanthine futalosine; Cyclic dehypoxanthine futalosine; 1,4-Dihydroxy-6-naphthoate; Shikonin; 2-Polyprenyl-6-hydroxyphenol; 2-Polyprenyl-6-methoxyphenol; 3,4-Dihydroxy-5-polyprenylbenzoate; 3-Methoxy-4-hydroxy-5-polyprenylbenzoate; 2-Methyl-6-solanyl-1,4-benzoquinol; Geranyl-hydroxybenzoate; 3''-Hydroxy-geranylhydroquinone; Deoxyshikonin; Dihydroechinofuran; Dihydroshikonofuran; Demethylmenaquinol; 2-Methoxy-6-all-trans-polyprenyl-1,4-benzoquinol; 5-Methoxy-2-methyl-3-(all-trans-polyprenyl)benzene-1,4-diol; 2,3-Epoxymenaquinone; 6-Geranylgeranyl-2-methylbenzene-1,4-diol; 6-Geranylgeranyl-2,3-dimethylbenzene-1,4-diol; 3-[(1-Carboxyvinyl)oxy]benzoate; 6-Amino-6-deoxyfutalosine; Demethylphylloquinol; 3-Demethylubiquinol; 2-Carboxy-1,4-naphthoquinone

[Related pathways]
  Oxidative phosphorylation; Phenylalanine, tyrosine and tryptophan biosynthesis; Terpenoid backbone biosynthesis
